Receptor: Lilrb4
Organism: Rattus norvegicus

Ligands in cell-cell communication lists:
1. Apoe (Apolipoprotein E): listed by ConnectomeDB2025; inferred from the human pair; PMID 30333625
2. Lair1 (Leukocyte-associated immunoglobulin-like receptor 1): listed by ConnectomeDB2025; inferred from the human pair; PMID 19283782
3. Lgals8 (Galectin-8): listed by ConnectomeDB2025; inferred from the human pair; PMID 38232701